Organism: Oryza barthii
Source: PlantRegMap (part 1 of 6)
Method: promoter scan with the factor's binding motif, no further support

Genes with the motif in their promoter (10213):
badh1, COQ3, CYN, CYP-1, EFTS, EIF6, EPlOBAG00000000002, EPlOBAG00000000008, EPlOBAG00000000014, EPlOBAG00000000021, EPlOBAG00000000022, EPlOBAG00000000024, EPlOBAG00000000026, EPlOBAG00000000027, EPlOBAG00000000034, EPlOBAG00000000052, EPlOBAG00000000054, EPlOBAG00000000056, EPlOBAG00000000060, EPlOBAG00000000062, EPlOBAG00000000063, EPlOBAG00000000064, EPlOBAG00000000068, EPlOBAG00000000069, EPlOBAG00000000071,
EPlOBAG00000000072, EPlOBAG00000000073, EPlOBAG00000000076, EPlOBAG00000000077, EPlOBAG00000000089, EPlOBAG00000000094, EPlOBAG00000000100, EPlOBAG00000000101, EPlOBAG00000000103, EPlOBAG00000000106, EPlOBAG00000000110, EPlOBAG00000000112, EPlOBAG00000000114, EPlOBAG00000000117, EPlOBAG00000000119, EPlOBAG00000000126, EPlOBAG00000000129, EPlOBAG00000000133, EPlOBAG00000000136, EPlOBAG00000000138, EPlOBAG00000000141, EPlOBAG00000000148, EPlOBAG00000000155, EPlOBAG00000000156, EPlOBAG00000000157,
EPlOBAG00000000158, EPlOBAG00000000159, EPlOBAG00000000160, EPlOBAG00000000161, EPlOBAG00000000163, EPlOBAG00000000164, EPlOBAG00000000168, EPlOBAG00000000170, EPlOBAG00000000171, EPlOBAG00000000178, EPlOBAG00000000179, EPlOBAG00000000182, EPlOBAG00000000183, EPlOBAG00000000194, EPlOBAG00000000199, EPlOBAG00000000212, EPlOBAG00000000214, EPlOBAG00000000246, EPlOBAG00000000247, EPlOBAG00000000248, EPlOBAG00000000261, EPlOBAG00000000263, EPlOBAG00000000303, EPlOBAG00000000306, EPlOBAG00000000311,
EPlOBAG00000000318, EPlOBAG00000000321, EPlOBAG00000000323, EPlOBAG00000000327, EPlOBAG00000000331, EPlOBAG00000000343, EPlOBAG00000000345, EPlOBAG00000000350, EPlOBAG00000000359, EPlOBAG00000000363, EPlOBAG00000000370, EPlOBAG00000000371, EPlOBAG00000000378, EPlOBAG00000000380, EPlOBAG00000000391, EPlOBAG00000000392, EPlOBAG00000000398, EPlOBAG00000000402, EPlOBAG00000000403, EPlOBAG00000000409, EPlOBAG00000000417, EPlOBAG00000000424, EPlOBAG00000000435, EPlOBAG00000000437, EPlOBAG00000000439,
EPlOBAG00000000440, EPlOBAG00000000443, EPlOBAG00000000444, EPlOBAG00000000451, EPlOBAG00000000452, EPlOBAG00000000453, EPlOBAG00000000458, EPlOBAG00000000463, EPlOBAG00000000471, EPlOBAG00000000472, EPlOBAG00000000473, EPlOBAG00000000476, EPlOBAG00000000479, EPlOBAG00000000482, EPlOBAG00000000483, EPlOBAG00000000489, EPlOBAG00000000491, EPlOBAG00000000494, EPlOBAG00000000495, EPlOBAG00000000496, EPlOBAG00000000498, EPlOBAG00000000500, EPlOBAG00000000510, EPlOBAG00000000511, EPlOBAG00000000512,
EPlOBAG00000000514, EPlOBAG00000000520, EPlOBAG00000000525, EPlOBAG00000000526, EPlOBAG00000000529, EPlOBAG00000000531, EPlOBAG00000000535, EPlOBAG00000000572, EPlOBAG00000000573, EPlOBAG00000000584, EPlOBAG00000000592, EPlOBAG00000000593, EPlOBAG00000000603, EPlOBAG00000000611, EPlOBAG00000000620, EPlOBAG00000000622, EPlOBAG00000000623, EPlOBAG00000000628, EPlOBAG00000000629, EPlOBAG00000000642, EPlOBAG00000000659, EPlOBAG00000000661, EPlOBAG00000000666, EPlOBAG00000000680, EPlOBAG00000000683,
EPlOBAG00000000695, EPlOBAG00000000698, EPlOBAG00000000707, EPlOBAG00000000709, EPlOBAG00000000711, EPlOBAG00000000713, EPlOBAG00000000719, EPlOBAG00000000725, EPlOBAG00000000728, EPlOBAG00000000734, EPlOBAG00000000745, EPlOBAG00000000749, EPlOBAG00000000757, EPlOBAG00000000759, EPlOBAG00000000762, EPlOBAG00000000774, EPlOBAG00000000784, EPlOBAG00000000786, EPlOBAG00000000789, EPlOBAG00000000794, EPlOBAG00000000795, EPlOBAG00000000799, EPlOBAG00000000810, EPlOBAG00000000812, EPlOBAG00000000828,
EPlOBAG00000000836, EPlOBAG00000000840, EPlOBAG00000000845, EPlOBAG00000000849, EPlOBAG00000000850, EPlOBAG00000000856, EPlOBAG00000000860, EPlOBAG00000000865, EPlOBAG00000000869, EPlOBAG00000000873, EPlOBAG00000000875, EPlOBAG00000000883, EPlOBAG00000000887, EPlOBAG00000000889, EPlOBAG00000000890, EPlOBAG00000000896, EPlOBAG00000000928, EPlOBAG00000000932, EPlOBAG00000000950, EPlOBAG00000000955, EPlOBAG00000000957, EPlOBAG00000000965, EPlOBAG00000000972, EPlOBAG00000000976, EPlOBAG00000000977,
EPlOBAG00000001005, EPlOBAG00000001008, EPlOBAG00000001013, EPlOBAG00000001019, EPlOBAG00000001020, EPlOBAG00000001027, EPlOBAG00000001028, EPlOBAG00000001030, EPlOBAG00000001034, EPlOBAG00000001044, EPlOBAG00000001047, EPlOBAG00000001050, EPlOBAG00000001052, EPlOBAG00000001054, EPlOBAG00000001055, EPlOBAG00000001060, EPlOBAG00000001061, EPlOBAG00000001069, EPlOBAG00000001080, EPlOBAG00000001081, EPlOBAG00000001101, EPlOBAG00000001103, EPlOBAG00000001111, EPlOBAG00000001115, EPlOBAG00000001116,
EPlOBAG00000001126, EPlOBAG00000001132, EPlOBAG00000001134, EPlOBAG00000001137, EPlOBAG00000001138, EPlOBAG00000001139, EPlOBAG00000001144, EPlOBAG00000001148, EPlOBAG00000001149, EPlOBAG00000001160, EPlOBAG00000001167, EPlOBAG00000001169, EPlOBAG00000001170, EPlOBAG00000001172, EPlOBAG00000001174, EPlOBAG00000001185, EPlOBAG00000001190, EPlOBAG00000001193, EPlOBAG00000001194, EPlOBAG00000001201, EPlOBAG00000001204, EPlOBAG00000001215, EPlOBAG00000001217, EPlOBAG00000001222, EPlOBAG00000001223,
EPlOBAG00000001224, EPlOBAG00000001227, EPlOBAG00000001230, EPlOBAG00000001231, EPlOBAG00000001232, EPlOBAG00000001236, EPlOBAG00000001245, EPlOBAG00000001246, EPlOBAG00000001249, EPlOBAG00000001250, EPlOBAG00000001252, EPlOBAG00000001254, EPlOBAG00000001255, EPlOBAG00000001261, EPlOBAG00000001263, EPlOBAG00000001275, EPlOBAG00000001285, EPlOBAG00000001286, EPlOBAG00000001287, EPlOBAG00000001296, EPlOBAG00000001300, EPlOBAG00000001346, EPlOBAG00000001357, EPlOBAG00000001359, EPlOBAG00000001362,
EPlOBAG00000001364, EPlOBAG00000001369, EPlOBAG00000001375, EPlOBAG00000001381, EPlOBAG00000001384, EPlOBAG00000001385, EPlOBAG00000001387, EPlOBAG00000001392, EPlOBAG00000001393, EPlOBAG00000001394, EPlOBAG00000001404, EPlOBAG00000001406, EPlOBAG00000001407, EPlOBAG00000001417, EPlOBAG00000001422, EPlOBAG00000001423, EPlOBAG00000001426, EPlOBAG00000001429, EPlOBAG00000001430, EPlOBAG00000001431, EPlOBAG00000001433, EPlOBAG00000001441, EPlOBAG00000001442, EPlOBAG00000001444, EPlOBAG00000001450,
EPlOBAG00000001453, EPlOBAG00000001457, EPlOBAG00000001458, EPlOBAG00000001459, EPlOBAG00000001463, EPlOBAG00000001468, EPlOBAG00000001471, EPlOBAG00000001472, EPlOBAG00000001474, EPlOBAG00000001476, EPlOBAG00000001482, EPlOBAG00000001483, EPlOBAG00000001485, EPlOBAG00000001491, EPlOBAG00000001493, EPlOBAG00000001497, EPlOBAG00000001501, EPlOBAG00000001504, EPlOBAG00000001506, EPlOBAG00000001507, EPlOBAG00000001508, EPlOBAG00000001509, EPlOBAG00000001511, EPlOBAG00000001517, EPlOBAG00000001521,
EPlOBAG00000001522, EPlOBAG00000001525, EPlOBAG00000001530, EPlOBAG00000001532, EPlOBAG00000001534, EPlOBAG00000001535, EPlOBAG00000001569, EPlOBAG00000001647, EPlOBAG00000001658, EPlOBAG00000001669, EPlOBAG00000001680, EPlOBAG00000001735, EPlOBAG00000001862, EPlOBAG00000001863, EPlOBAG00000001867, EPlOBAG00000001869, EPlOBAG00000001873, EPlOBAG00000001876, EPlOBAG00000001878, EPlOBAG00000001879, EPlOBAG00000001880, EPlOBAG00000001882, EPlOBAG00000001886, EPlOBAG00000001887, EPlOBAG00000001899,
EPlOBAG00000001915, EPlOBAG00000001917, EPlOBAG00000001923, EPlOBAG00000001925, EPlOBAG00000001927, EPlOBAG00000001928, EPlOBAG00000001930, EPlOBAG00000001934, EPlOBAG00000001935, EPlOBAG00000001939, EPlOBAG00000001940, EPlOBAG00000001949, EPlOBAG00000001950, EPlOBAG00000001951, EPlOBAG00000001953, EPlOBAG00000001954, EPlOBAG00000001955, EPlOBAG00000001965, EPlOBAG00000001976, EPlOBAG00000001983, EPlOBAG00000001989, EPlOBAG00000001993, EPlOBAG00000002050, EPlOBAG00000002057, EPlOBAG00000002064,
EPlOBAG00000002066, EPlOBAG00000002081, EPlOBAG00000002083, EPlOBAG00000002088, EPlOBAG00000002094, EPlOBAG00000002095, EPlOBAG00000002097, EPlOBAG00000002101, EPlOBAG00000002102, EPlOBAG00000002105, EPlOBAG00000002108, EPlOBAG00000002109, EPlOBAG00000002110, EPlOBAG00000002113, EPlOBAG00000002114, EPlOBAG00000002115, EPlOBAG00000002123, EPlOBAG00000002125, EPlOBAG00000002127, EPlOBAG00000002133, EPlOBAG00000002134, EPlOBAG00000002135, EPlOBAG00000002136, EPlOBAG00000002147, EPlOBAG00000002149,
EPlOBAG00000002151, EPlOBAG00000002158, EPlOBAG00000002167, EPlOBAG00000002171, EPlOBAG00000002173, EPlOBAG00000002180, EPlOBAG00000002182, EPlOBAG00000002183, EPlOBAG00000002185, EPlOBAG00000002186, EPlOBAG00000002187, EPlOBAG00000002193, EPlOBAG00000002194, EPlOBAG00000002195, EPlOBAG00000002200, EPlOBAG00000002202, EPlOBAG00000002203, EPlOBAG00000002204, EPlOBAG00000002206, EPlOBAG00000002207, EPlOBAG00000002211, EPlOBAG00000002213, EPlOBAG00000002214, EPlOBAG00000002215, EPlOBAG00000002220,
EPlOBAG00000002221, EPlOBAG00000002222, EPlOBAG00000002225, EPlOBAG00000002235, EPlOBAG00000002238, EPlOBAG00000002243, EPlOBAG00000002250, EPlOBAG00000002254, EPlOBAG00000002257, EPlOBAG00000002259, EPlOBAG00000002261, EPlOBAG00000002266, EPlOBAG00000002267, EPlOBAG00000002268, EPlOBAG00000002269, EPlOBAG00000002272, EPlOBAG00000002273, EPlOBAG00000002274, EPlOBAG00000002275, EPlOBAG00000002277, EPlOBAG00000002281, EPlOBAG00000002284, EPlOBAG00000002292, EPlOBAG00000002296, EPlOBAG00000002301,
EPlOBAG00000002305, EPlOBAG00000002308, EPlOBAG00000002310, EPlOBAG00000002311, EPlOBAG00000002313, EPlOBAG00000002315, EPlOBAG00000002316, EPlOBAG00000002317, EPlOBAG00000002319, EPlOBAG00000002325, EPlOBAG00000002326, EPlOBAG00000002328, EPlOBAG00000002330, EPlOBAG00000002334, EPlOBAG00000002335, EPlOBAG00000002341, EPlOBAG00000002342, EPlOBAG00000002343, EPlOBAG00000002344, EPlOBAG00000002348, EPlOBAG00000002349, EPlOBAG00000002350, EPlOBAG00000002351, EPlOBAG00000002354, EPlOBAG00000002355,
EPlOBAG00000002360, EPlOBAG00000002366, EPlOBAG00000002369, EPlOBAG00000002378, EPlOBAG00000002384, EPlOBAG00000002385, EPlOBAG00000002387, EPlOBAG00000002388, EPlOBAG00000002392, EPlOBAG00000002393, EPlOBAG00000002395, EPlOBAG00000002405, EPlOBAG00000002406, EPlOBAG00000002416, EPlOBAG00000002421, EPlOBAG00000002423, EPlOBAG00000002426, EPlOBAG00000002428, EPlOBAG00000002429, EPlOBAG00000002430, EPlOBAG00000002431, EPlOBAG00000002432, EPlOBAG00000002433, EPlOBAG00000002437, EPlOBAG00000002438,
EPlOBAG00000002439, EPlOBAG00000002442, EPlOBAG00000002445, EPlOBAG00000002451, EPlOBAG00000002456, EPlOBAG00000002461, EPlOBAG00000002463, EPlOBAG00000002464, EPlOBAG00000002465, EPlOBAG00000002467, EPlOBAG00000002468, EPlOBAG00000002473, EPlOBAG00000002476, EPlOBAG00000002477, EPlOBAG00000002481, EPlOBAG00000002482, EPlOBAG00000002486, EPlOBAG00000002487, EPlOBAG00000002489, EPlOBAG00000002490, EPlOBAG00000002497, EPlOBAG00000002503, EPlOBAG00000002510, EPlOBAG00000002514, EPlOBAG00000002515,
EPlOBAG00000002526, EPlOBAG00000002531, EPlOBAG00000002532, EPlOBAG00000002533, EPlOBAG00000002534, EPlOBAG00000002535, EPlOBAG00000002536, EPlOBAG00000002538, EPlOBAG00000002539, EPlOBAG00000002541, EPlOBAG00000002545, EPlOBAG00000002547, EPlOBAG00000002548, EPlOBAG00000002553, EPlOBAG00000002555, EPlOBAG00000002556, EPlOBAG00000002557, EPlOBAG00000002559, EPlOBAG00000002565, EPlOBAG00000002567, EPlOBAG00000002568, EPlOBAG00000002569, EPlOBAG00000002570, EPlOBAG00000002571, EPlOBAG00000002575,
EPlOBAG00000002576, EPlOBAG00000002577, EPlOBAG00000002578, EPlOBAG00000002579, EPlOBAG00000002580, EPlOBAG00000002584, EPlOBAG00000002586, EPlOBAG00000002587, EPlOBAG00000002590, EPlOBAG00000002591, EPlOBAG00000002592, EPlOBAG00000002593, EPlOBAG00000002599, EPlOBAG00000002600, EPlOBAG00000002601, EPlOBAG00000002602, EPlOBAG00000002611, EPlOBAG00000002612, EPlOBAG00000002613, EPlOBAG00000002614, EPlOBAG00000002616, EPlOBAG00000002618, EPlOBAG00000002622, EPlOBAG00000002625, EPlOBAG00000002627,
EPlOBAG00000002631, EPlOBAG00000002641, EPlOBAG00000002642, EPlOBAG00000002643, EPlOBAG00000002644, EPlOBAG00000002646, EPlOBAG00000002647, EPlOBAG00000002652, EPlOBAG00000002655, EPlOBAG00000002658, EPlOBAG00000002659, EPlOBAG00000002660, EPlOBAG00000002663, EPlOBAG00000002665, EPlOBAG00000002666, EPlOBAG00000002667, EPlOBAG00000002669, EPlOBAG00000002670, EPlOBAG00000002671, EPlOBAG00000002674, EPlOBAG00000002677, EPlOBAG00000002678, EPlOBAG00000002684, EPlOBAG00000002686, EPlOBAG00000002688,
EPlOBAG00000002689, EPlOBAG00000002690, EPlOBAG00000002691, EPlOBAG00000002693, EPlOBAG00000002696, EPlOBAG00000002697, EPlOBAG00000002698, EPlOBAG00000002699, EPlOBAG00000002700, EPlOBAG00000002702, EPlOBAG00000002705, EPlOBAG00000002706, EPlOBAG00000002707, EPlOBAG00000002709, EPlOBAG00000002710, EPlOBAG00000002712, EPlOBAG00000002714, EPlOBAG00000002716, EPlOBAG00000002717, EPlOBAG00000002726, EPlOBAG00000002729, EPlOBAG00000002730, EPlOBAG00000002739, EPlOBAG00000002740, EPlOBAG00000002745,
EPlOBAG00000002746, EPlOBAG00000002749, EPlOBAG00000002751, EPlOBAG00000002752, EPlOBAG00000002753, EPlOBAG00000002754, EPlOBAG00000002755, EPlOBAG00000002756, EPlOBAG00000002759, EPlOBAG00000002762, EPlOBAG00000002763, EPlOBAG00000002765, EPlOBAG00000002766, EPlOBAG00000002767, EPlOBAG00000002771, EPlOBAG00000002774, EPlOBAG00000002776, EPlOBAG00000002777, EPlOBAG00000002779, EPlOBAG00000002781, EPlOBAG00000002784, EPlOBAG00000002785, EPlOBAG00000002786, EPlOBAG00000002787, EPlOBAG00000002791,
EPlOBAG00000002795, EPlOBAG00000002799, EPlOBAG00000002803, EPlOBAG00000002804, EPlOBAG00000002805, EPlOBAG00000002806, EPlOBAG00000002807, EPlOBAG00000002810, EPlOBAG00000002813, LSM5, LSM8, MCM7, MED10, MED11, MED20, met2, met5, MLO, NTH1, OBART01G00040, OBART01G00050, OBART01G00060, OBART01G00070, OBART01G00090, OBART01G00100,
OBART01G00110, OBART01G00150, OBART01G00180, OBART01G00200, OBART01G00210, OBART01G00220, OBART01G00230, OBART01G00260, OBART01G00290, OBART01G00300, OBART01G00400, OBART01G00410, OBART01G00480, OBART01G00490, OBART01G00500, OBART01G00510, OBART01G00530, OBART01G00540, OBART01G00590, OBART01G00620, OBART01G00630, OBART01G00640, OBART01G00650, OBART01G00670, OBART01G00680,
OBART01G00780, OBART01G00830, OBART01G00840, OBART01G00900, OBART01G00980, OBART01G01070, OBART01G01080, OBART01G01120, OBART01G01130, OBART01G01170, OBART01G01210, OBART01G01220, OBART01G01230, OBART01G01280, OBART01G01310, OBART01G01330, OBART01G01350, OBART01G01410, OBART01G01600, OBART01G01670, OBART01G01700, OBART01G01710, OBART01G01730, OBART01G01790, OBART01G01840,
OBART01G01870, OBART01G01980, OBART01G01990, OBART01G02020, OBART01G02070, OBART01G02130, OBART01G02150, OBART01G02160, OBART01G02200, OBART01G02210, OBART01G02360, OBART01G02450, OBART01G02530, OBART01G02650, OBART01G02680, OBART01G02690, OBART01G02700, OBART01G02710, OBART01G02730, OBART01G02800, OBART01G02820, OBART01G02840, OBART01G02870, OBART01G02930, OBART01G02990,
OBART01G03020, OBART01G03030, OBART01G03050, OBART01G03080, OBART01G03120, OBART01G03130, OBART01G03150, OBART01G03190, OBART01G03200, OBART01G03210, OBART01G03250, OBART01G03280, OBART01G03340, OBART01G03360, OBART01G03430, OBART01G03480, OBART01G03490, OBART01G03530, OBART01G03550, OBART01G03560, OBART01G03620, OBART01G03630, OBART01G03650, OBART01G03670, OBART01G03690,
OBART01G03700, OBART01G03850, OBART01G03910, OBART01G03920, OBART01G03930, OBART01G03960, OBART01G04140, OBART01G04190, OBART01G04250, OBART01G04280, OBART01G04310, OBART01G04320, OBART01G04330, OBART01G04370, OBART01G04400, OBART01G04420, OBART01G04530, OBART01G04550, OBART01G04580, OBART01G04610, OBART01G04660, OBART01G04680, OBART01G04700, OBART01G04720, OBART01G04790,
OBART01G04800, OBART01G04820, OBART01G04860, OBART01G04870, OBART01G04900, OBART01G04980, OBART01G05020, OBART01G05030, OBART01G05050, OBART01G05060, OBART01G05090, OBART01G05100, OBART01G05140, OBART01G05150, OBART01G05170, OBART01G05180, OBART01G05200, OBART01G05220, OBART01G05340, OBART01G05370, OBART01G05380, OBART01G05410, OBART01G05480, OBART01G05510, OBART01G05530,
OBART01G05540, OBART01G05570, OBART01G05590, OBART01G05600, OBART01G05660, OBART01G05680, OBART01G05690, OBART01G05700, OBART01G05720, OBART01G05880, OBART01G05950, OBART01G06000, OBART01G06010, OBART01G06020, OBART01G06030, OBART01G06060, OBART01G06100, OBART01G06180, OBART01G06240, OBART01G06260, OBART01G06310, OBART01G06330, OBART01G06360, OBART01G06400, OBART01G06430,
OBART01G06550, OBART01G06560, OBART01G06570, OBART01G06580, OBART01G06660, OBART01G06690, OBART01G06740, OBART01G06750, OBART01G06790, OBART01G06800, OBART01G06870, OBART01G06980, OBART01G06990, OBART01G07000, OBART01G07060, OBART01G07140, OBART01G07160, OBART01G07260, OBART01G07280, OBART01G07290, OBART01G07320, OBART01G07350, OBART01G07380, OBART01G07510, OBART01G07550,
OBART01G07580, OBART01G07650, OBART01G07700, OBART01G07720, OBART01G07760, OBART01G07820, OBART01G07830, OBART01G07900, OBART01G08050, OBART01G08060, OBART01G08080, OBART01G08090, OBART01G08110, OBART01G08120, OBART01G08130, OBART01G08140, OBART01G08160, OBART01G08220, OBART01G08230, OBART01G08240, OBART01G08250, OBART01G08280, OBART01G08340, OBART01G08380, OBART01G08390,
OBART01G08410, OBART01G08540, OBART01G08550, OBART01G08600, OBART01G08620, OBART01G08640, OBART01G08740, OBART01G08770, OBART01G08830, OBART01G08860, OBART01G08890, OBART01G09020, OBART01G09100, OBART01G09160, OBART01G09200, OBART01G09240, OBART01G09290, OBART01G09320, OBART01G09340, OBART01G09370, OBART01G09400, OBART01G09430, OBART01G09460, OBART01G09470, OBART01G09500,
OBART01G09540, OBART01G09580, OBART01G09600, OBART01G09610, OBART01G09630, OBART01G09640, OBART01G09670, OBART01G09730, OBART01G09750, OBART01G09770, OBART01G09780, OBART01G09820, OBART01G09900, OBART01G09950, OBART01G09970, OBART01G10080, OBART01G10090, OBART01G10120, OBART01G10130, OBART01G10140, OBART01G10180, OBART01G10190, OBART01G10240, OBART01G10280, OBART01G10300,
OBART01G10310, OBART01G10380, OBART01G10400, OBART01G10410, OBART01G10430, OBART01G10440, OBART01G10460, OBART01G10520, OBART01G10530, OBART01G10570, OBART01G10600, OBART01G10640, OBART01G10680, OBART01G10720, OBART01G10730, OBART01G10740, OBART01G10760, OBART01G10830, OBART01G10880, OBART01G10940, OBART01G10960, OBART01G10980, OBART01G11050, OBART01G11120, OBART01G11140,
OBART01G11150, OBART01G11180, OBART01G11230, OBART01G11240, OBART01G11260, OBART01G11280, OBART01G11290, OBART01G11480, OBART01G11510, OBART01G11530, OBART01G11570, OBART01G11580, OBART01G11590, OBART01G11600, OBART01G11630, OBART01G11640, OBART01G11660, OBART01G11680, OBART01G11690, OBART01G11740, OBART01G11800, OBART01G11820, OBART01G11860, OBART01G11890, OBART01G11970,
OBART01G12040, OBART01G12080, OBART01G12100, OBART01G12180, OBART01G12200, OBART01G12240, OBART01G12250, OBART01G12270, OBART01G12360, OBART01G12390, OBART01G12550, OBART01G12600, OBART01G12620, OBART01G12630, OBART01G12700, OBART01G12720, OBART01G12730, OBART01G12760, OBART01G12800, OBART01G12810, OBART01G12820, OBART01G12840, OBART01G13040, OBART01G13100, OBART01G13110,
OBART01G13120, OBART01G13140, OBART01G13170, OBART01G13180, OBART01G13190, OBART01G13200, OBART01G13210, OBART01G13280, OBART01G13290, OBART01G13320, OBART01G13470, OBART01G13480, OBART01G13520, OBART01G13560, OBART01G13590, OBART01G13660, OBART01G13700, OBART01G13790, OBART01G13800, OBART01G13810, OBART01G13820, OBART01G13840, OBART01G13870, OBART01G13900, OBART01G13930,
OBART01G14020, OBART01G14050, OBART01G14070, OBART01G14090, OBART01G14100, OBART01G14150, OBART01G14160, OBART01G14180, OBART01G14280, OBART01G14350, OBART01G14510, OBART01G14520, OBART01G14540, OBART01G14620, OBART01G14700, OBART01G14720, OBART01G14730, OBART01G14770, OBART01G14780, OBART01G14810, OBART01G14850, OBART01G14860, OBART01G14950, OBART01G14960, OBART01G14980,
OBART01G14990, OBART01G15000, OBART01G15030, OBART01G15060, OBART01G15070, OBART01G15220, OBART01G15230, OBART01G15280, OBART01G15300, OBART01G15310, OBART01G15320, OBART01G15330, OBART01G15410, OBART01G15420, OBART01G15440, OBART01G15460, OBART01G15550, OBART01G15620, OBART01G15790, OBART01G15810, OBART01G15820, OBART01G15860, OBART01G15880, OBART01G15920, OBART01G15940,
OBART01G15950, OBART01G15960, OBART01G15970, OBART01G16040, OBART01G16070, OBART01G16110, OBART01G16120, OBART01G16180, OBART01G16190, OBART01G16200, OBART01G16260, OBART01G16290, OBART01G16310, OBART01G16350, OBART01G16360, OBART01G16380, OBART01G16390, OBART01G16410, OBART01G16470, OBART01G16480, OBART01G16520, OBART01G16530, OBART01G16560, OBART01G16650, OBART01G16680,
OBART01G16700, OBART01G16720, OBART01G16770, OBART01G16810, OBART01G16920, OBART01G16930, OBART01G16960, OBART01G16990, OBART01G17000, OBART01G17040, OBART01G17100, OBART01G17170, OBART01G17180, OBART01G17200, OBART01G17250, OBART01G17290, OBART01G17300, OBART01G17390, OBART01G17400, OBART01G17420, OBART01G17430, OBART01G17440, OBART01G17470, OBART01G17490, OBART01G17510,
OBART01G17550, OBART01G17560, OBART01G17570, OBART01G17580, OBART01G17590, OBART01G17620, OBART01G17630, OBART01G17650, OBART01G17660, OBART01G17680, OBART01G17750, OBART01G17790, OBART01G17830, OBART01G17860, OBART01G17870, OBART01G17880, OBART01G17890, OBART01G17900, OBART01G17910, OBART01G17960, OBART01G17980, OBART01G18000, OBART01G18030, OBART01G18070, OBART01G18100,
OBART01G18130, OBART01G18160, OBART01G18200, OBART01G18310, OBART01G18320, OBART01G18410, OBART01G18430, OBART01G18480, OBART01G18520, OBART01G18530, OBART01G18540, OBART01G18550, OBART01G18560, OBART01G18570, OBART01G18580, OBART01G18600, OBART01G18610, OBART01G18650, OBART01G18710, OBART01G18720, OBART01G18740, OBART01G18750, OBART01G18800, OBART01G18830, OBART01G18950,
OBART01G18970, OBART01G18980, OBART01G19100, OBART01G19110, OBART01G19140, OBART01G19150, OBART01G19160, OBART01G19260, OBART01G19360, OBART01G19380, OBART01G19430, OBART01G19490, OBART01G19570, OBART01G19590, OBART01G19610, OBART01G19640, OBART01G19660, OBART01G19670, OBART01G19680, OBART01G19850, OBART01G19860, OBART01G19940, OBART01G19960, OBART01G20010, OBART01G20020,
OBART01G20030, OBART01G20040, OBART01G20060, OBART01G20200, OBART01G20250, OBART01G20270, OBART01G20290, OBART01G20340, OBART01G20360, OBART01G20390, OBART01G20450, OBART01G20460, OBART01G20480, OBART01G20490, OBART01G20520, OBART01G20540, OBART01G20580, OBART01G20600, OBART01G20610, OBART01G20640, OBART01G20660, OBART01G20730, OBART01G20780, OBART01G20800, OBART01G20840,
OBART01G20860, OBART01G20880, OBART01G20890, OBART01G20900, OBART01G20910, OBART01G20930, OBART01G20950, OBART01G20960, OBART01G21000, OBART01G21010, OBART01G21050, OBART01G21060, OBART01G21070, OBART01G21080, OBART01G21120, OBART01G21150, OBART01G21200, OBART01G21230, OBART01G21240, OBART01G21250, OBART01G21330, OBART01G21360, OBART01G21390, OBART01G21400, OBART01G21420,
OBART01G21450, OBART01G21500, OBART01G21520, OBART01G21570, OBART01G21610, OBART01G21700, OBART01G21710, OBART01G21780, OBART01G21800, OBART01G21810, OBART01G21840, OBART01G21890, OBART01G21920, OBART01G21930, OBART01G21980, OBART01G22010, OBART01G22020, OBART01G22050, OBART01G22060, OBART01G22090, OBART01G22100, OBART01G22150, OBART01G22180, OBART01G22210, OBART01G22250,
OBART01G22260, OBART01G22300, OBART01G22320, OBART01G22410, OBART01G22420, OBART01G22450, OBART01G22480, OBART01G22520, OBART01G22530, OBART01G22550, OBART01G22590, OBART01G22600, OBART01G22610, OBART01G22670, OBART01G22750, OBART01G22880, OBART01G22900, OBART01G22940, OBART01G22990, OBART01G23030, OBART01G23080, OBART01G23090, OBART01G23190, OBART01G23230, OBART01G23280,
OBART01G23300, OBART01G23380, OBART01G23410, OBART01G23480, OBART01G23510, OBART01G23550, OBART01G23610, OBART01G23620, OBART01G23740, OBART01G23830, OBART01G23920, OBART01G23940, OBART01G23980, OBART01G24010, OBART01G24060, OBART01G24090, OBART01G24120, OBART01G24280, OBART01G24350, OBART01G24360, OBART01G24370, OBART01G24430, OBART01G24640, OBART01G24650, OBART01G24700,
OBART01G24800, OBART01G24830, OBART01G24890, OBART01G24980, OBART01G25030, OBART01G25070, OBART01G25100, OBART01G25110, OBART01G25130, OBART01G25210, OBART01G25260, OBART01G25440, OBART01G25450, OBART01G25470, OBART01G25560, OBART01G25660, OBART01G25670, OBART01G25680, OBART01G25710, OBART01G25740, OBART01G25800, OBART01G25840, OBART01G25850, OBART01G25900, OBART01G25920,
OBART01G25930, OBART01G25940, OBART01G25950, OBART01G25990, OBART01G26090, OBART01G26100, OBART01G26130, OBART01G26150, OBART01G26210, OBART01G26270, OBART01G26340, OBART01G26350, OBART01G26370, OBART01G26420, OBART01G26430, OBART01G26440, OBART01G26450, OBART01G26470, OBART01G26480, OBART01G26550, OBART01G26580, OBART01G26690, OBART01G26700, OBART01G26740, OBART01G26750,
OBART01G26760, OBART01G26860, OBART01G26960, OBART01G26980, OBART01G26990, OBART01G27020, OBART01G27080, OBART01G27120, OBART01G27130, OBART01G27160, OBART01G27180, OBART01G27250, OBART01G27280, OBART01G27290, OBART01G27360, OBART01G27370, OBART01G27420, OBART01G27430, OBART01G27490, OBART01G27510, OBART01G27620, OBART01G27640, OBART01G27650, OBART01G27710, OBART01G27730,
OBART01G27760, OBART01G27800, OBART01G27860, OBART01G27870, OBART01G27930, OBART01G28050, OBART01G28130, OBART01G28200, OBART01G28240, OBART01G28290, OBART01G28300, OBART01G28310, OBART01G28370, OBART01G28430, OBART01G28500, OBART01G28600, OBART01G28610, OBART01G28640, OBART01G28830, OBART01G28920, OBART01G28940, OBART01G28950, OBART01G29070, OBART01G29080, OBART01G29110,
OBART01G29140, OBART01G29190, OBART01G29230, OBART01G29260, OBART01G29300, OBART01G29310, OBART01G29330, OBART01G29350, OBART01G29380, OBART01G29430, OBART01G29600, OBART01G29630, OBART01G29660, OBART01G29670, OBART01G29750, OBART01G29770, OBART01G29780, OBART01G29850, OBART01G30050, OBART01G30060, OBART01G30090, OBART01G30100, OBART01G30120, OBART01G30150, OBART01G30270,
OBART01G30310, OBART01G30330, OBART01G30350, OBART01G30360, OBART01G30410, OBART01G30440, OBART01G30460, OBART01G30500, OBART01G30550, OBART01G30560, OBART01G30580, OBART01G30610, OBART01G30670, OBART01G30690, OBART01G30720, OBART01G30810, OBART01G30840, OBART01G30900, OBART01G30960, OBART01G31020, OBART01G31050, OBART01G31130, OBART01G31160, OBART01G31190, OBART01G31270,
OBART01G31340, OBART01G31370, OBART01G31450, OBART01G31480, OBART01G31510, OBART01G31590, OBART01G31650, OBART01G31670, OBART01G31710, OBART01G31730, OBART01G31740, OBART01G31770, OBART01G31790, OBART01G31820, OBART01G31950, OBART01G31980, OBART01G31990, OBART01G32060, OBART01G32070, OBART01G32160, OBART01G32170, OBART01G32190, OBART01G32240, OBART01G32300, OBART01G32320,
OBART01G32330, OBART01G32350, OBART01G32360, OBART01G32470, OBART01G32500, OBART01G32520, OBART01G32530, OBART01G32620, OBART01G32670, OBART01G32680, OBART01G32810, OBART01G32840, OBART01G32890, OBART01G32900, OBART01G32960, OBART01G32970, OBART01G33030, OBART01G33090, OBART01G33170, OBART01G33240, OBART01G33300, OBART01G33350, OBART01G33390, OBART01G33430, OBART01G33490

Regulon: OBART05G00910 targets
